Organism: Cloacibacillus porcorum. Proteins placed by automatic annotation (unreviewed entries).

Sub-pathway: AMP from IMP
Step 1 of 2: adenylosuccinate synthase (EC 6.3.4.4). Genes: purA (BED41_02385, A0A1B2I242), purA (BED41_08560, A0A1B2I569)
  IMP + L-aspartate + GTP = N(6)-(1,2-dicarboxyethyl)-AMP + GDP + phosphate + 2 H(+) [RHEA:15753]
Step 2 of 2: adenylosuccinate lyase (EC 4.3.2.2). Genes: BED41_09515 (A0A1B2I5Q4)
  (2S)-2-[5-amino-1-(5-phospho-beta-D-ribosyl)imidazole-4-carboxamido]succinate = 5-amino-1-(5-phospho-beta-D-ribosyl)imidazole-4-carboxamide + fumarate [RHEA:23920]
  N(6)-(1,2-dicarboxyethyl)-AMP = fumarate + AMP [RHEA:16853]

Pathway: AMP biosynthesis via de novo pathway (purine metabolism) in Cloacibacillus porcorum.
